Pathway: Benzoate degradation - Dyella terrae
KEGG pathway dta00362
Organism: Dyella terrae (Prokaryotes > Bacteria > other Gammaproteobacteria > Dyella)
The steps and any description are KEGG's general ones. This genome's genes are matched to them by orthology.
Class: Metabolism > Xenobiotics biodegradation and metabolism

[Reactions]
* 2-Hydroxymuconate semialdehyde => 2-Hydroxymuconate. 2-Hydroxymuconate semialdehyde + NAD+ + H2O <=> 2-Hydroxymuconate + NADH + H+ (R02762, EC 1.2.1.85). Catalysed by aminomuconate-semialdehyde/2-hydroxymuconate-6-semialdehyde dehydrogenase: DYST_01720.
* 3-Oxoadipyl-CoA => Succinyl-CoA + Acetyl-CoA. Succinyl-CoA + Acetyl-CoA <=> CoA + 3-Oxoadipyl-CoA (R00829, EC 2.3.1.16). Catalysed by acetyl-CoA acyltransferase: DYST_00438.
* 2-Carboxy-2,5-dihydro-5-oxofuran-2-acetate <=> 2-Oxo-2,3-dihydrofuran-5-acetate. 2-Carboxy-2,5-dihydro-5-oxofuran-2-acetate <=> 2-Oxo-2,3-dihydrofuran-5-acetate + CO2 (R03470, EC 4.1.1.44). Catalysed by 4-carboxymuconolactone decarboxylase: DYST_03440, DYST_00537, DYST_03610.
* 3-Hydroxypimeloyl-CoA => 3-Oxopimeloyl-CoA. 3-Hydroxypimeloyl-CoA + NAD+ <=> 3-Oxopimeloyl-CoA + NADH + H+ (R05305, EC 1.1.1.35). Catalysed by 3-hydroxyacyl-CoA dehydrogenase / enoyl-CoA hydratase / 3-hydroxybutyryl-CoA epimerase: DYST_00877; 3-hydroxyacyl-CoA dehydrogenase: DYST_00439, DYST_01088.
* 3-Oxopimeloyl-CoA => Glutaryl-CoA. 3-Oxopimeloyl-CoA + CoA <=> Glutaryl-CoA + Acetyl-CoA (R05586, EC 2.3.1.16). Catalysed by acetyl-CoA acyltransferase: DYST_00438.
* Glutaryl-CoA => Crotonoyl-CoA. Glutaryl-CoA + Electron-transferring flavoprotein <=> Crotonoyl-CoA + Reduced electron-transferring flavoprotein + CO2 (R02488, EC 1.3.8.6). Catalysed by glutaryl-CoA dehydrogenase: DYST_01451.
* Crotonoyl-CoA => (S)-3-Hydroxybutanoyl-CoA. (S)-3-Hydroxybutanoyl-CoA <=> Crotonoyl-CoA + H2O (R03026, EC 4.2.1.17). Catalysed by 3-hydroxyacyl-CoA dehydrogenase / enoyl-CoA hydratase / 3-hydroxybutyryl-CoA epimerase: DYST_00877.
* Acetoacetyl-CoA => Acetyl-CoA. 2 Acetyl-CoA <=> CoA + Acetoacetyl-CoA (R00238, EC 2.3.1.16, 2.3.1.9). Catalysed by acetyl-CoA C-acetyltransferase: DYST_01616, DYST_02999, DYST_00464, DYST_01089; acetyl-CoA acyltransferase: DYST_00438.

[Compounds on the reference map, across all species]
Pyruvate; Acetyl-CoA; Oxaloacetate; Acetaldehyde; Catechol; Succinyl-CoA; Phenol; 4-Hydroxybenzoate; Benzoate; 2,3-Dihydroxybenzoate; 3,4-Dihydroxybenzoate; Acetoacetyl-CoA; Benzoyl-CoA; Glutaryl-CoA; Hydroquinone; 3-Hydroxybenzoate; 2-Hydroxy-2,4-pentadienoate; 2,5-Dihydroxybenzoate; 2-Hydroxymuconate semialdehyde; 3-Oxoadipate; Crotonoyl-CoA; Pimeloyl-CoA; (S)-3-Hydroxybutanoyl-CoA; 3-Carboxy-cis,cis-muconate; 2-Carboxy-2,5-dihydro-5-oxofuran-2-acetate; Benzene; Resorcinol; 2-Maleylacetate; 3-Oxoadipyl-CoA; Glutaconyl-1-CoA; cis,cis-Muconate; 2-Hydroxymuconate; 4-Methoxybenzoate; Benzene-1,2,4-triol; 4-Hydroxybenzoyl-CoA; gamma-Oxalocrotonate; 2-Oxo-2,3-dihydrofuran-5-acetate; 4-Hydroxy-2-oxopentanoate; 2-Pyrone-4,6-dicarboxylate; 3-Hydroxy-cis,cis-muconate; 4-Oxocyclohexanecarboxylate; cis-1,2-Dihydrobenzene-1,2-diol; 4-Carboxy-4-hydroxy-2-oxoadipate; (1E,3E)-4-Hydroxybuta-1,3-diene-1,2,4-tricarboxylate; trans-4-Hydroxycyclohexanecarboxylate; (1E)-4-Oxobut-1-ene-1,2,4-tricarboxylate; 3-Carboxy-2-hydroxymuconate semialdehyde; 4-Carboxy-2-hydroxymuconate semialdehyde; 3-Carboxy-2,5-dihydro-5-oxofuran-2-acetate; 2-Hydroxy-2-hydropyrone-4,6-dicarboxylate; Parapyruvate; 4-Methylene-2-oxoglutarate; (1R,6S)-1,6-Dihydroxycyclohexa-2,4-diene-1-carboxylate; Cyclohexa-1,5-diene-1-carbonyl-CoA; 2-Aminobenzenesulfonate; 3-Sulfocatechol; 3-Hydroxypimeloyl-CoA; 3-Oxopimeloyl-CoA; 6-Carboxyhex-2-enoyl-CoA; 6-Hydroxycyclohex-1-ene-1-carbonyl-CoA; Cyclohexa-2,5-diene-1-carbonyl-CoA; Cyclohexa-1,4-diene-1-carbonyl-CoA; Cyclohex-1-ene-1-carbonyl-CoA; 2-Hydroxycyclohexane-1-carbonyl-CoA; 2-Oxocyclohexane-1-carbonyl-CoA; 6-Oxocyclohex-1-ene-1-carbonyl-CoA; Cyclohexane-1-carboxylate; Cyclohexane-1-carbonyl-CoA; 5-Carboxy-2-pentenoyl-CoA; (S)-5-Oxo-2,5-dihydrofuran-2-acetate; 3,4-Didehydroadipyl-CoA; 3,4-Didehydroadipyl-CoA semialdehyde; 2,3-Epoxy-2,3-dihydrobenzoyl-CoA; 2,6-Dihydroxybenzoate; cis-4-Hydroxycyclohexane-1-carboxylate; 4-Oxocyclohex-2-ene-1-carboxylate; 4-Oxocyclohex-2,5-dienecarboxylate

[Related pathways]
* Glycolysis / Gluconeogenesis; Citrate cycle (TCA cycle); Tyrosine metabolism; Phenylalanine metabolism; Chlorocyclohexane and chlorobenzene degradation; Folate biosynthesis
